Organism: Solanum tuberosum
Source: MapMan bin assignment (Mercator4 v7, UniTato)

Genes assigned to this bin (39):
Soltu.DM.05G011260, Soltu.DM.05G011420, Soltu.DM.11G026750, Sotub05g015980, Soltu.DM.09G025090, Soltu.DM.05G011200, Soltu.DM.07G021520, Soltu.DM.06G034940, PGSC0003DMG400017326, Soltu.DM.01G039150, Soltu.DM.12G024690, Soltu.DM.05G011360, Soltu.DM.05G011240, Soltu.DM.09G022640, Soltu.DM.11G026770, Soltu.DM.05G011230, Soltu.DM.05G011210, Soltu.DM.06G034930, PGSC0003DMG400043992, Soltu.DM.05G011380, Soltu.DM.05G011280, Soltu.DM.05G011190, Soltu.DM.05G011290, Soltu.DM.05G011400, Soltu.DM.09G002580,
PGSC0003DMG400036124, Soltu.DM.05G011370, PGSC0003DMG400015565, Soltu.DM.06G034510, Soltu.DM.03G000300, Soltu.DM.09G020450, Soltu.DM.12G022120, Soltu.DM.05G011180, Sotub05g015880, Soltu.DM.05G011340, Soltu.DM.05G011410, Soltu.DM.10G001920, Soltu.DM.05G011320, Soltu.DM.05G011310

MapMan bin: Chromatin organisation > chromatin structure > DNA wrapping > histone H2A-H2B dimer > histone *(H2A/HTA)
Identifier: 11.1.1.1.1
Parent bin: Chromatin organisation > chromatin structure > DNA wrapping > histone H2A-H2B dimer
